Thiamine metabolism - Magallana gigas (Pacific oyster)
KEGG pathway crg00730
Organism: Magallana gigas (Pacific oyster) (Eukaryotes > Animals > other Protostomes > Mollusks)
Projected from a reference pathway through KEGG orthologs, so not all of it need apply to this organism.
Class: Metabolism > Metabolism of cofactors and vitamins

[Reactions]
- Thiamin monophosphate => Thiamine. Thiamin monophosphate + H2O <=> Thiamine + Orthophosphate (R02135, EC 3.1.3.1, 3.1.3.2). Catalysed by alkaline phosphatase: 105318059, 105330143, 105330146, 105330261, 105341299, 105333269, 105318062, 105318064; low molecular weight phosphotyrosine protein phosphatase: 105337136, 117680723.
- Thiamine => Thiamin diphosphate. ATP + Thiamine <=> AMP + Thiamin diphosphate (R00619, EC 2.7.6.2). Catalysed by thiamine pyrophosphokinase: 105325377.
- Thiamin diphosphate => Thiamin monophosphate. Thiamin diphosphate + H2O <=> Thiamin monophosphate + Orthophosphate (R00615, EC 3.6.1.15). Catalysed by nucleoside-triphosphatase: 105321370.
- Thiamin diphosphate => Thiamin triphosphate. Thiamin diphosphate + ADP <=> Thiamin triphosphate + AMP (R11319, EC 2.7.4.3). Catalysed by adenylate kinase: 105348169, 105347819, 105319542.
- [Enzyme]-cysteine + L-Cysteine => [Enzyme]-S-sulfanylcysteine. [Enzyme]-cysteine + L-Cysteine <=> [Enzyme]-S-sulfanylcysteine + L-Alanine (R07460, EC 2.8.1.7). Catalysed by cysteine desulfurase: 105331588.

[Compounds on the reference map, across all species]
NAD+; Pyridoxal phosphate; Pyruvate; Glycine; Thiamin diphosphate; L-Tyrosine; L-Cysteine; D-Glyceraldehyde 3-phosphate; Thiamine; Thiamin monophosphate; 4-Amino-5-hydroxymethyl-2-methylpyrimidine; Thiamine acetic acid; Thiamin triphosphate; Aminoimidazole ribotide; 5-(2-Hydroxyethyl)-4-methylthiazole; 4-Methyl-5-(2-phosphooxyethyl)thiazole; 4-Amino-2-methyl-5-(phosphooxymethyl)pyrimidine; 4-Amino-5-hydroxymethyl-2-methylpyrimidine diphosphate; Thiamine aldehyde; 1-Deoxy-D-xylulose 5-phosphate; Iminoglycine; Sulfur-carrier protein; [Enzyme]-cysteine; [Enzyme]-S-sulfanylcysteine; Adenylyl-[sulfur-carrier protein]; Thiocarboxy-[sulfur-carrier protein]; N-Formyl-4-amino-5-aminomethyl-2-methylpyrimidine; 2-[(2R,5Z)-2-Carboxy-4-methylthiazol-5(2H)-ylidene]ethyl phosphate; 2-(2-Carboxy-4-methylthiazol-5-yl)ethyl phosphate; 4-Amino-5-aminomethyl-2-methylpyrimidine; ADP-5-ethyl-4-methylthiazole-2-carboxylate

[Related pathways]
- Glycolysis / Gluconeogenesis; Purine metabolism; Glycine, serine and threonine metabolism; Cysteine and methionine metabolism; Phenylalanine, tyrosine and tryptophan biosynthesis; Vitamin B6 metabolism
